EMBL GEMs Paraliobacillus ryukyuensis Marseille P3391: Glycine and Serine Metabolism
Organism: Paraliobacillus ryukyuensis Marseille P3391
5 reactions and 7 genes.
The model file names no subsystems; reactions are grouped by the subsystem or pathway that their identifiers have in BiGG, VMH, KEGG or MetaCyc, so a group may be only a fragment of its pathway.

reaction | equation | compartment | EC | gene rule | PMID
Phosphoglycerate dehydrogenase | 3-Phospho-D-glycerate + Nicotinamide adenine dinucleotide => 3-Phosphohydroxypyruvate + H+ + Nicotinamide adenine dinucleotide - reduced | cytosol | 1.1.1.95 | WP_079710103.1 | -
Phosphoserine transaminase | 3-Phosphohydroxypyruvate + L-Glutamate => 2-Oxoglutarate + O-Phospho-L-serine | cytosol | 2.6.1.52 | WP_079710388.1 | -
Phosphoserine phosphatase (L-serine) | H2O + O-Phospho-L-serine => Phosphate + L-Serine | cytosol | 3.1.3.3 | WP_079707981.1 or WP_079708776.1 | -
Glycine hydroxymethyltransferase, reversible | L-Serine + 5,6,7,8-Tetrahydrofolate <=> Glycine + H2O + 5,10-Methylenetetrahydrofolate | cytosol | 2.1.2.1 | WP_079710585.1 | -
L-serine deaminase | L-Serine => Ammonium + Pyruvate | cytosol | 4.3.1.19 | WP_079709410.1 and WP_079709411.1 | -